Organism: Phytopseudomonas flavescens. Proteins placed by automatic annotation (unreviewed entries).

Sub-pathway: CDP-diacylglycerol from sn-glycerol 3-phosphate
Step 1 of 3: glycerol-3-phosphate 1-O-acyltransferase (EC 2.3.1.15). Genes: plsB (FHR27_005278, A0A7Y9XSH1)
  sn-glycerol 3-phosphate + an acyl-CoA = a 1-acyl-sn-glycero-3-phosphate + CoA [RHEA:15325]
Step 2 of 3: 1-acylglycerol-3-phosphate O-acyltransferase (EC 2.3.1.51). Genes: FHR27_001007 (A0A7Z0BME7)
  a 1-acyl-sn-glycero-3-phosphate + an acyl-CoA = a 1,2-diacyl-sn-glycero-3-phosphate + CoA [RHEA:19709]
Step 3 of 3: phosphatidate cytidylyltransferase (EC 2.7.7.41). Genes: FHR27_000109 (A0A7Y9XK43)
  a 1,2-diacyl-sn-glycero-3-phosphate + CTP + H(+) = a CDP-1,2-diacyl-sn-glycerol + diphosphate [RHEA:16229]

Pathway: CDP-diacylglycerol biosynthesis (phospholipid metabolism) in Phytopseudomonas flavescens.
